Multi-process regulation > circadian clock system > transcriptional coregulator (CSU4) of CCA1 activity
Cucumis sativus, MapMan bin assignment (MapMan store resource 536)

Identifier: 27.1.2
Parent bin: Multi-process regulation > circadian clock system

Genes assigned to this bin (1):
- csav3_1g009610
